LPS lipid A biosynthesis in Acetobacter ascendens

Class: Bacterial outer membrane biogenesis. Proteins placed by automatic annotation (unreviewed entries).

Member: UDP-N-acetylglucosamine diphosphorylase (EC 2.7.7.23); glucosamine-1-phosphate N-acetyltransferase (EC 2.3.1.157). Genes: glmU (A4S02_06295, A0A1D8QVS9)
  N-acetyl-alpha-D-glucosamine 1-phosphate + UTP + H(+) = UDP-N-acetyl-alpha-D-glucosamine + diphosphate [RHEA:13509]
  alpha-D-glucosamine 1-phosphate + acetyl-CoA = N-acetyl-alpha-D-glucosamine 1-phosphate + CoA + H(+) [RHEA:13725]
Member: UDP-3-O-(3-hydroxymyristoyl)glucosamine N-acyltransferase (EC 2.3.1.191). Genes: lpxD (A4S02_01305, A0A1D8QTG4)
  a UDP-3-O-[(3R)-3-hydroxyacyl]-alpha-D-glucosamine + a (3R)-hydroxyacyl-[ACP] = a UDP-2-N,3-O-bis[(3R)-3-hydroxyacyl]-alpha-D-glucosamine + holo-[ACP] + H(+) [RHEA:53836]
Member: lipid-A-disaccharide synthase (EC 2.4.1.182). Genes: lpxB (A4S02_06910, A0A1D8QW38)
  a lipid X + a UDP-2-N,3-O-bis[(3R)-3-hydroxyacyl]-alpha-D-glucosamine = a lipid A disaccharide + UDP + H(+) [RHEA:67828]
